Organism: Legionella tucsonensis. Proteins placed by automatic annotation (unreviewed entries).

Member: 6-carboxytetrahydropterin synthase (EC 4.1.2.50). Genes: Ltuc_0140 (A0A0W0ZSX7), Ltuc_1732 (A0A0W0ZXK2)
  7,8-dihydroneopterin 3'-triphosphate + H2O = 6-carboxy-5,6,7,8-tetrahydropterin + triphosphate + acetaldehyde + 2 H(+) [RHEA:27966]
Member: 7-carboxy-7-deazaguanine synthase (EC 4.3.99.3). Genes: queE (Ltuc_0480, A0A0W0ZUS5)
  6-carboxy-5,6,7,8-tetrahydropterin + H(+) = 7-carboxy-7-carbaguanine + NH4(+) [RHEA:27974]
Member: 7-cyano-7-deazaguanine synthase (EC 6.3.4.20). Genes: queC (Ltuc_0124, A0A0W0ZSV9)
  7-carboxy-7-carbaguanine + NH4(+) + 2 ATP = 7-cyano-7-carbaguanine + 2 AMP + 2 diphosphate + 2 H(+) [RHEA:27982]

Pathway: 7-cyano-7-deazaguanine biosynthesis (purine metabolism) in Legionella tucsonensis.
